# Valine, leucine and isoleucine biosynthesis - Fusobacterium varium
KEGG pathway fva00290
Organism: Fusobacterium varium (Prokaryotes > Bacteria > Fusobacteriota > Fusobacterium)
The steps and any description are KEGG's general ones. This genome's genes are matched to them by orthology.
Class: Metabolism > Amino acid metabolism

Isoleucine biosynthesis, threonine => 2-oxobutanoate => isoleucine (module M00570, partly present)
1) L-Threonine => 2-Oxobutanoate. L-Threonine <=> 2-Oxobutanoate + Ammonia (R00996, EC 4.3.1.19). Catalysed by threonine dehydratase: FV113G1_12600, FV113G1_18320, ilvA (FV113G1_02370).
2) 2-Oxobutanoate => (S)-2-Aceto-2-hydroxybutanoate. Reaction R08648. No gene is listed for this step.
3) (S)-2-Aceto-2-hydroxybutanoate <=> (R)-3-Hydroxy-3-methyl-2-oxopentanoate. Reaction R05069. No gene is listed for this step.
4) (R)-3-Hydroxy-3-methyl-2-oxopentanoate <=> (R)-2,3-Dihydroxy-3-methylpentanoate. Reaction R05068. No gene is listed for this step.
5) (R)-2,3-Dihydroxy-3-methylpentanoate => (S)-3-Methyl-2-oxopentanoic acid. (R)-2,3-Dihydroxy-3-methylpentanoate <=> (S)-3-Methyl-2-oxopentanoic acid + H2O (R05070, EC 4.2.1.9). Catalysed by dihydroxy-acid dehydratase: ilvD (FV113G1_35170).
6) (S)-3-Methyl-2-oxopentanoic acid => L-Isoleucine. L-Isoleucine + 2-Oxoglutarate <=> (S)-3-Methyl-2-oxopentanoic acid + L-Glutamate (R02199, EC 2.6.1.42). Catalysed by branched-chain amino acid aminotransferase: FV113G1_03760.

Further reactions
(R)-2,3-Dihydroxy-3-methylbutanoate => 3-Methyl-2-oxobutanoic acid. (R)-2,3-Dihydroxy-3-methylbutanoate <=> 3-Methyl-2-oxobutanoic acid + H2O (R04441, EC 4.2.1.9). Catalysed by dihydroxy-acid dehydratase: ilvD.
3-Methyl-2-oxobutanoic acid => L-Valine. L-Valine + 2-Oxoglutarate <=> 3-Methyl-2-oxobutanoic acid + L-Glutamate (R01214, EC 2.6.1.42). Catalysed by branched-chain amino acid aminotransferase: FV113G1_03760.
L-Leucine <=> 4-Methyl-2-oxopentanoate. L-Leucine + 2-Oxoglutarate <=> 4-Methyl-2-oxopentanoate + L-Glutamate (R01090, EC 2.6.1.42). Catalysed by branched-chain amino acid aminotransferase: FV113G1_03760.
